Riboflavin metabolism in unclassified Lachnospiraceae (metagenomic species pangenome msp_0892)
Subsystem of Gut microbiome atlas model msp_0892, a genome-scale metabolic model of unclassified Lachnospiraceae (metagenomic species pangenome msp_0892). It holds 7 reactions.
The model file names no subsystems; reactions are grouped by the subsystem or pathway that their identifiers have in BiGG, VMH, KEGG or MetaCyc, so a group may be only a fragment of its pathway.

1. 6,7-Dimethyl-8-(1-D-ribityl)lumazine:6,7-dimethyl-8-(1-D-ribityl), EC 2.5.1.9
   2 6-7-Dimethyl-8--1-D-ribityllumazine => Riboflavin + 4--1-D-Ribitylamino-5-aminouracil  (cytosol)

2. ATP:riboflavin 5'-phosphotransferase, EC 2.7.1.26
   ATP + Riboflavin => ADP + FMN  (cytosol)

3. ATP:FMN adenylyltransferase, EC 2.7.7.2
   ATP + FMN => PPi + FAD  (cytosol)

4. Riboflavin-5-phosphate phosphohydrolase (acid optimum), EC 3.1.3.2
   H2O + FMN => Phosphate + H+ + Riboflavin  (cytosol)

5. 2,5-Diamino-6-hydroxy-4-(5-phosphoribosylamino)-pyrimidine, EC 3.5.4.26
   H2O + H+ + 2,5-Diamino-6-(5'-phosphoribosylamino)-4-pyrimidineone => NH3 + 5-Amino-6--5-phosphoribosylaminouracil  (cytosol)

6. 5-amino-6-(5-phosphoribitylamino)uracil:NADP+ 1'-oxidoreductase, EC 1.1.1.193
   NADPH + H+ + 5-Amino-6--5-phosphoribosylaminouracil => NADP + 5-Amino-6--5-phosphoribitylaminouracil  (cytosol)

7. pyrimidine phosphatase, EC 3.1.3.-
   H2O + 5-Amino-6--5-phosphoribitylaminouracil => Phosphate + H+ + 4--1-D-Ribitylamino-5-aminouracil  (cytosol)